Organism: Aspergillus bombycis. Proteins placed by automatic annotation (unreviewed entries).

Sub-pathway: D-xylulose 5-phosphate from L-arabinose (fungal route)
Step 4 of 5: D-xylulose reductase (EC 1.1.1.9). Genes: ABOM_008089 (A0A1F7ZUQ8), ABOM_007561 (A0A1F7ZWG3), ABOM_006936 (A0A1F7ZYE9), ABOM_004683 (A0A1F8A4J7), ABOM_004689 (A0A1F8A4K9), ABOM_004658 (A0A1F8A5K1), ABOM_003847 (A0A1F8A6E1)
  xylitol + NAD(+) = D-xylulose + NADH + H(+) [RHEA:20433]
Step 4 of 5: D-xylulose reductase (EC 1.1.1.9); L-arabinitol 4-dehydrogenase (EC 1.1.1.12). Genes: ABOM_001477 (A0A1F8ADX5)
  xylitol + NAD(+) = D-xylulose + NADH + H(+) [RHEA:20433]
  L-arabinitol + NAD(+) = L-xylulose + NADH + H(+) [RHEA:16381]

Not placed at a step:
Other members. Genes: ABOM_010237 (A0A1F7ZNP4), ABOM_003148 (A0A1F8AC55), ABOM_000344 (A0A1F8AIY7)

Pathway: L-arabinose degradation via L-arabinitol (carbohydrate degradation) in Aspergillus bombycis.
